Organism: Novosphingobium fluoreni. Proteins placed by automatic annotation (unreviewed entries).

Member: glucose-1-phosphate adenylyltransferase (EC 2.7.7.27). Genes: glgC (GGR39_000046, A0A7W6FXS6)
  alpha-D-glucose 1-phosphate + ATP + H(+) = ADP-alpha-D-glucose + diphosphate [RHEA:12120]
Member: starch synthase (EC 2.4.1.21). Genes: glgA (GGR39_000045, A0A7W6FWQ3)
  [(1->4)-alpha-D-glucosyl](n) + ADP-alpha-D-glucose = [(1->4)-alpha-D-glucosyl](n+1) + ADP + H(+) [RHEA:18189]
Other members. Genes: glgB (GGR39_000047, A0A7W6FWN7)

Pathway: glycogen biosynthesis (glycan biosynthesis) in Novosphingobium fluoreni.
